A KEGG organism pathway
Organism: Mucisphaera calidilacus (Prokaryotes > Bacteria > Planctomycetota > Mucisphaera)
Genes are placed on KEGG's reference pathway by orthology. The organism may not use every step.

[Reaction sequence 1]
Step 1: 5-Phospho-alpha-D-ribose 1-diphosphate + L-Glutamine => 5-Phosphoribosylamine. 5-Phosphoribosylamine + Diphosphate + L-Glutamate <=> L-Glutamine + 5-Phospho-alpha-D-ribose 1-diphosphate + H2O (R01072, EC 2.4.2.14). Catalysed by amidophosphoribosyltransferase: purF (Pan265_07000).
Step 2: 5-Phosphoribosylamine => 5'-Phosphoribosylglycinamide. ATP + 5-Phosphoribosylamine + Glycine <=> ADP + Orthophosphate + 5'-Phosphoribosylglycinamide (R04144, EC 6.3.4.13). Catalysed by phosphoribosylamine---glycine ligase: purD (Pan265_22470).
Step 3: 5'-Phosphoribosylglycinamide => 5'-Phosphoribosyl-N-formylglycinamide. 10-Formyltetrahydrofolate + 5'-Phosphoribosylglycinamide <=> Tetrahydrofolate + 5'-Phosphoribosyl-N-formylglycinamide (R04325, EC 2.1.2.2). Catalysed by phosphoribosylglycinamide formyltransferase 1: purN (Pan265_12140).
Step 4: 5'-Phosphoribosyl-N-formylglycinamide => 2-(Formamido)-N1-(5'-phosphoribosyl)acetamidine. ATP + 5'-Phosphoribosyl-N-formylglycinamide + L-Glutamine + H2O <=> ADP + Orthophosphate + 2-(Formamido)-N1-(5'-phosphoribosyl)acetamidine + L-Glutamate (R04463, EC 6.3.5.3). Catalysed by phosphoribosylformylglycinamidine synthase: Pan265_07670; phosphoribosylformylglycinamidine synthase subunit PurQ / glutaminase: purQ (Pan265_06660); phosphoribosylformylglycinamidine synthase subunit PurSL: purL (Pan265_19100).
Step 5: 2-(Formamido)-N1-(5'-phosphoribosyl)acetamidine => Aminoimidazole ribotide. ATP + 2-(Formamido)-N1-(5'-phosphoribosyl)acetamidine <=> ADP + Orthophosphate + Aminoimidazole ribotide (R04208, EC 6.3.3.1). Catalysed by phosphoribosylformylglycinamidine cyclo-ligase: purM (Pan265_22510).
Step 6: Aminoimidazole ribotide => 5-Carboxyamino-1-(5-phospho-D-ribosyl)imidazole. ATP + Aminoimidazole ribotide + HCO3- <=> ADP + Orthophosphate + 5-Carboxyamino-1-(5-phospho-D-ribosyl)imidazole (R07404, EC 6.3.4.18). Catalysed by 5-(carboxyamino)imidazole ribonucleotide synthase: purK (Pan265_28130).
Step 7: 5-Carboxyamino-1-(5-phospho-D-ribosyl)imidazole <=> 1-(5-Phospho-D-ribosyl)-5-amino-4-imidazolecarboxylate (R07405, EC 5.4.99.18). Catalysed by 5-(carboxyamino)imidazole ribonucleotide mutase: purE (Pan265_28120).
Step 8: 1-(5-Phospho-D-ribosyl)-5-amino-4-imidazolecarboxylate <=> 1-(5'-Phosphoribosyl)-5-amino-4-(N-succinocarboxamide)-imidazole. ATP + 1-(5-Phospho-D-ribosyl)-5-amino-4-imidazolecarboxylate + L-Aspartate <=> ADP + Orthophosphate + 1-(5'-Phosphoribosyl)-5-amino-4-(N-succinocarboxamide)-imidazole (R04591, EC 6.3.2.6). Catalysed by phosphoribosylaminoimidazole-succinocarboxamide synthase: purC (Pan265_24110).
Step 9: 1-(5'-Phosphoribosyl)-5-amino-4-(N-succinocarboxamide)-imidazole <=> 1-(5'-Phosphoribosyl)-5-amino-4-imidazolecarboxamide. 1-(5'-Phosphoribosyl)-5-amino-4-(N-succinocarboxamide)-imidazole <=> Fumarate + 1-(5'-Phosphoribosyl)-5-amino-4-imidazolecarboxamide (R04559, EC 4.3.2.2). Catalysed by adenylosuccinate lyase: purB (Pan265_04980).
Step 10: 1-(5'-Phosphoribosyl)-5-amino-4-imidazolecarboxamide => 1-(5'-Phosphoribosyl)-5-formamido-4-imidazolecarboxamide. 10-Formyltetrahydrofolate + 1-(5'-Phosphoribosyl)-5-amino-4-imidazolecarboxamide <=> Tetrahydrofolate + 1-(5'-Phosphoribosyl)-5-formamido-4-imidazolecarboxamide (R04560, EC 2.1.2.3). Catalysed by phosphoribosylaminoimidazolecarboxamide formyltransferase / IMP cyclohydrolase: purH_1 (Pan265_01940).
Step 11: 1-(5'-Phosphoribosyl)-5-formamido-4-imidazolecarboxamide <=> IMP. IMP + H2O <=> 1-(5'-Phosphoribosyl)-5-formamido-4-imidazolecarboxamide (R01127, EC 3.5.4.10). Catalysed by phosphoribosylaminoimidazolecarboxamide formyltransferase / IMP cyclohydrolase: purH_1.

[Reaction sequence 2]
Step 1: IMP => Xanthosine 5'-phosphate. IMP + NAD+ + H2O <=> Xanthosine 5'-phosphate + NADH + H+ (R01130, EC 1.1.1.205). Catalysed by IMP dehydrogenase: guaB (Pan265_23310).
Step 2: Xanthosine 5'-phosphate => GMP. ATP + Xanthosine 5'-phosphate + Ammonia <=> AMP + Diphosphate + GMP (R01230, EC 6.3.5.2). Catalysed by GMP synthase (glutamine-hydrolysing): guaA_1 (Pan265_23680). Alternatively: ATP + Xanthosine 5'-phosphate + L-Glutamine + H2O <=> AMP + Diphosphate + GMP + L-Glutamate (R01231, EC 6.3.5.2). Catalysed by GMP synthase (glutamine-hydrolysing): guaA_1.
Step 3: GMP <=> GDP. ATP + GMP <=> ADP + GDP (R00332, EC 2.7.4.8). Catalysed by guanylate kinase: gmk (Pan265_15970).
Step 4: GDP <=> GTP. ATP + GDP <=> ADP + GTP (R00330, EC 2.7.4.6). Catalysed by nucleoside-diphosphate kinase: ndk (Pan265_10940).

[Reaction sequence 3]
Step 1: IMP => N6-(1,2-Dicarboxyethyl)-AMP. GTP + IMP + L-Aspartate <=> GDP + Orthophosphate + N6-(1,2-Dicarboxyethyl)-AMP (R01135, EC 6.3.4.4). Catalysed by adenylosuccinate synthase: purA (Pan265_10060).
Step 2: N6-(1,2-Dicarboxyethyl)-AMP => AMP. N6-(1,2-Dicarboxyethyl)-AMP <=> Fumarate + AMP (R01083, EC 4.3.2.2). Catalysed by adenylosuccinate lyase: purB.
Step 3: AMP <=> ADP. ATP + AMP <=> 2 ADP (R00127, EC 2.7.4.3). Catalysed by adenylate kinase: Pan265_17880, adk (Pan265_28860).
Step 4: ADP <=> ATP. ATP + NDP <=> ADP + Nucleoside triphosphate (R00331, EC 2.7.4.6). Catalysed by nucleoside-diphosphate kinase: ndk.

[Reaction sequence 4]
Step 1: ADP => dADP. dADP + Thioredoxin disulfide + H2O <=> Thioredoxin + ADP (R02017, EC 1.17.4.1). Catalysed by ribonucleoside-diphosphate reductase alpha chain: nrdJ_1 (Pan265_06550).
Step 2: dADP <=> dATP. ATP + dADP <=> ADP + dATP (R01137, EC 2.7.4.6). Catalysed by nucleoside-diphosphate kinase: ndk.
Step 3: New starting compound: GDP => dGDP. dGDP + Thioredoxin disulfide + H2O <=> GDP + Thioredoxin (R02019, EC 1.17.4.1). Catalysed by ribonucleoside-diphosphate reductase alpha chain: nrdJ_1.
Step 4: dGDP <=> dGTP. ATP + dGDP <=> ADP + dGTP (R01857, EC 2.7.4.6). Catalysed by nucleoside-diphosphate kinase: ndk.
Step 5: New starting compound: CDP => dCDP. dCDP + Thioredoxin disulfide + H2O <=> Thioredoxin + CDP (R02024, EC 1.17.4.1). Catalysed by ribonucleoside-diphosphate reductase alpha chain: nrdJ_1.
Step 6: dCDP => dCTP. ATP + dCDP <=> ADP + dCTP (R02326, EC 2.7.4.6). Catalysed by nucleoside-diphosphate kinase: ndk.
Step 7: New starting compound: UDP => dUDP. dUDP + Thioredoxin disulfide + H2O <=> Thioredoxin + UDP (R02018, EC 1.17.4.1). Catalysed by ribonucleoside-diphosphate reductase alpha chain: nrdJ_1.
Step 8: dUDP => dUTP. ATP + dUDP <=> ADP + dUTP (R02331, EC 2.7.4.6). Catalysed by nucleoside-diphosphate kinase: ndk.

[Reaction sequence 5 (genes listed for only part of it)]
Step 1: AMP => IMP. Reaction R00181. No gene is listed for this step.
Step 2: IMP => Inosine. IMP + H2O <=> Inosine + Orthophosphate (R01126, EC 3.1.3.5). Catalysed by 5'-nucleotidase / UDP-sugar diphosphatase: yfkN (Pan265_22620).
Step 3: From the substrate of step 1: AMP => Adenosine. AMP + H2O <=> Adenosine + Orthophosphate (R00183, EC 3.1.3.5). Catalysed by 5'-nucleotidase / UDP-sugar diphosphatase: yfkN.
Step 4: Adenosine => Inosine. Adenosine + H2O <=> Inosine + Ammonia (R01560, EC 3.5.4.4). Catalysed by purine-nucleoside/S-methyl-5'-thioadenosine phosphorylase / adenosine deaminase: yfiH (Pan265_28580).
Step 5: Inosine <=> Hypoxanthine. Inosine + Orthophosphate <=> Hypoxanthine + alpha-D-Ribose 1-phosphate (R01863, EC 2.4.2.1). Catalysed by purine-nucleoside/S-methyl-5'-thioadenosine phosphorylase / adenosine deaminase: yfiH.
Step 6: Hypoxanthine => Xanthine. Reaction R01768 or R01769. No gene is listed for this step.
Step 7: Xanthine => Urate. Reaction R02103 or R02107. No gene is listed for this step.

[Reaction sequence 6 (genes listed for only part of it)]
Step 1: GMP => Guanosine. GMP + H2O <=> Guanosine + Orthophosphate (R01227, EC 3.1.3.5). Catalysed by 5'-nucleotidase / UDP-sugar diphosphatase: yfkN.
Step 2: Guanosine <=> Guanine. Guanosine + Orthophosphate <=> Guanine + alpha-D-Ribose 1-phosphate (R02147, EC 2.4.2.1). Catalysed by purine-nucleoside/S-methyl-5'-thioadenosine phosphorylase / adenosine deaminase: yfiH.
Step 3: Guanine => Xanthine. Reaction R01676. No gene is listed for this step.
Step 4: Xanthine => Urate. Reaction R02103 or R02107. No gene is listed for this step.

[Further reactions]
D-Ribose 5-phosphate => 5-Phospho-alpha-D-ribose 1-diphosphate. ATP + D-Ribose 5-phosphate <=> AMP + 5-Phospho-alpha-D-ribose 1-diphosphate (R01049, EC 2.7.6.1). Catalysed by ribose-phosphate pyrophosphokinase: prs (Pan265_06910).
1-(5'-Phosphoribosyl)-5-amino-4-imidazolecarboxamide <=> 5-Amino-4-imidazolecarboxyamide. 1-(5'-Phosphoribosyl)-5-amino-4-imidazolecarboxamide + Diphosphate <=> 5-Amino-4-imidazolecarboxyamide + 5-Phospho-alpha-D-ribose 1-diphosphate (R04378, EC 2.4.2.7). Catalysed by adenine phosphoribosyltransferase: apt (Pan265_27740).
Hypoxanthine => IMP. IMP + Diphosphate <=> Hypoxanthine + 5-Phospho-alpha-D-ribose 1-diphosphate (R01132, EC 2.4.2.8). Catalysed by hypoxanthine phosphoribosyltransferase: hpt (Pan265_22890).
dAMP <=> dADP. ATP + dAMP <=> ADP + dADP (R01547, EC 2.7.4.3). Catalysed by adenylate kinase: Pan265_17880, adk.
dAMP <=> Deoxyadenosine. dAMP + H2O <=> Deoxyadenosine + Orthophosphate (R02088, EC 3.1.3.5). Catalysed by 5'-nucleotidase / UDP-sugar diphosphatase: yfkN.
AMP <=> Adenine. AMP + Diphosphate <=> Adenine + 5-Phospho-alpha-D-ribose 1-diphosphate (R00190, EC 2.4.2.7). Catalysed by adenine phosphoribosyltransferase: apt.
Adenosine <=> Adenine. Adenosine + Orthophosphate <=> Adenine + alpha-D-Ribose 1-phosphate (R01561, EC 2.4.2.1). Catalysed by purine-nucleoside/S-methyl-5'-thioadenosine phosphorylase / adenosine deaminase: yfiH.
Xanthine => Xanthosine 5'-phosphate. Xanthosine 5'-phosphate + Diphosphate <=> Xanthine + 5-Phospho-alpha-D-ribose 1-diphosphate (R02142, EC 2.4.2.8). Catalysed by hypoxanthine phosphoribosyltransferase: hpt.
Xanthosine 5'-phosphate => Xanthosine. Xanthosine 5'-phosphate + H2O <=> Xanthosine + Orthophosphate (R02719, EC 3.1.3.5). Catalysed by 5'-nucleotidase / UDP-sugar diphosphatase: yfkN.
ADP => P1,P4-Bis(5'-adenosyl)tetraphosphate. ADP + ATP <=> Orthophosphate + P1,P4-Bis(5'-adenosyl)tetraphosphate (R00126, EC 2.7.7.53). Catalysed by ATP adenylyltransferase: Pan265_14180.
ATP => 3',5'-Cyclic AMP. ATP <=> 3',5'-Cyclic AMP + Diphosphate (R00089, EC 4.6.1.1). Catalysed by adenylate cyclase: cyaA (Pan265_06230); adenylate cyclase, class 2: Pan265_09940.
3',5'-Cyclic AMP => AMP. 3',5'-Cyclic AMP + H2O <=> AMP (R00191, EC 3.1.4.53). Catalysed by 3',5'-cyclic-AMP phosphodiesterase: Pan265_08100.
Guanine => GMP. GMP + Diphosphate <=> Guanine + 5-Phospho-alpha-D-ribose 1-diphosphate (R01229, EC 2.4.2.8). Catalysed by hypoxanthine phosphoribosyltransferase: hpt.
dGTP => dGMP. dGTP + H2O <=> dGMP + Diphosphate (R01855, EC 3.6.1.-). Catalysed by XTP/dITP diphosphohydrolase: Pan265_24690.
dGMP <=> Deoxyguanosine. dGMP + H2O <=> Deoxyguanosine + Orthophosphate (R01968, EC 3.1.3.5). Catalysed by 5'-nucleotidase / UDP-sugar diphosphatase: yfkN.
dGMP <=> dGDP. ATP + dGMP <=> ADP + dGDP (R02090, EC 2.7.4.8). Catalysed by guanylate kinase: gmk.
N6-Succino-2-amino-2'-deoxyadenylate => dZMP. N6-Succino-2-amino-2'-deoxyadenylate <=> dZMP + Fumarate (R12851, EC 4.3.2.2). Catalysed by adenylosuccinate lyase: purB.
dZMP => dZDP. dZMP + ATP <=> dZDP + ADP (R12852, EC 2.7.4.8). Catalysed by guanylate kinase: gmk.
dZDP => dZTP. dZDP + ATP <=> dZTP + ADP (R12853, EC 2.7.4.6). Catalysed by nucleoside-diphosphate kinase: ndk.
GTP => 3',5'-Cyclic GMP. GTP <=> 3',5'-Cyclic GMP + Diphosphate (R00434, EC 4.6.1.1). Catalysed by adenylate cyclase: cyaA; adenylate cyclase, class 2: Pan265_09940.
IDP <=> ITP. ATP + IDP <=> ADP + ITP (R00722, EC 2.7.4.6). Catalysed by nucleoside-diphosphate kinase: ndk.
ITP => IMP. ITP + H2O <=> IMP + Diphosphate (R00720, EC 3.6.1.66). Catalysed by XTP/dITP diphosphohydrolase: Pan265_24690.
ADP-ribose => D-Ribose 5-phosphate. ADP-ribose + H2O <=> AMP + D-Ribose 5-phosphate (R01054, EC 3.6.1.13, 3.6.1.-). Catalysed by ADP-ribose diphosphatase: nudF (Pan265_05520).
XTP => Xanthosine 5'-phosphate. XTP + H2O <=> Xanthosine 5'-phosphate + Diphosphate (R02720, EC 3.6.1.66). Catalysed by XTP/dITP diphosphohydrolase: Pan265_24690.
dIDP <=> dITP. ATP + dIDP <=> ADP + dITP (R03530, EC 2.7.4.6). Catalysed by nucleoside-diphosphate kinase: ndk.
dITP => 2'-Deoxyinosine 5'-phosphate. dITP + H2O <=> 2'-Deoxyinosine 5'-phosphate + Diphosphate (R03531, EC 3.6.1.66). Catalysed by XTP/dITP diphosphohydrolase: Pan265_24690.
2',3'-Cyclic AMP => 3'-AMP. 2',3'-Cyclic AMP + H2O <=> 3'-AMP (R03537, EC 3.1.4.16). Catalysed by 2',3'-cyclic-nucleotide 2'-phosphodiesterase: Pan265_18520.
2',3'-Cyclic GMP => Guanosine 3'-phosphate. 2',3'-Cyclic GMP + H2O <=> Guanosine 3'-phosphate (R05135, EC 3.1.4.16). Catalysed by 2',3'-cyclic-nucleotide 2'-phosphodiesterase: Pan265_18520.
Sulfate => Adenylyl sulfate. ATP + Sulfate <=> Diphosphate + Adenylyl sulfate (R00529, EC 2.7.7.4). Catalysed by bifunctional enzyme CysN/CysC: cysNC (Pan265_05370); sulfate adenylyltransferase subunit 2: cysD (Pan265_05360).
Adenylyl sulfate => 3'-Phosphoadenylyl sulfate. ATP + Adenylyl sulfate <=> ADP + 3'-Phosphoadenylyl sulfate (R00509, EC 2.7.1.25). Catalysed by adenylylsulfate kinase: cysC (Pan265_05340); bifunctional enzyme CysN/CysC: cysNC.
Adenylyl sulfate => P1,P4-Bis(5'-adenosyl)tetraphosphate. Adenylyl sulfate + ATP <=> Sulfate + P1,P4-Bis(5'-adenosyl)tetraphosphate (R01618, EC 2.7.7.53). Catalysed by ATP adenylyltransferase: Pan265_14180.

The pathway described above: Purine metabolism - Mucisphaera calidilacus
KEGG pathway mcad00230
Class: Metabolism > Nucleotide metabolism

[Modules complete in this genome]
De novo purine biosynthesis, PRPP + glutamine => IMP (M00048)
Adenine ribonucleotide biosynthesis, IMP => ADP,ATP (M00049)
Guanine ribonucleotide biosynthesis, IMP => GDP,GTP (M00050)
PRPP biosynthesis, ribose-5P => PRPP (M00005)
